# Bacterial secretion system - Neisseria sicca
KEGG pathway nsc03070
Organism: Neisseria sicca (Prokaryotes > Bacteria > Betaproteobacteria > Neisseria)
Projected from a reference pathway through KEGG orthologs, so not all of it need apply to this organism.
Class: Environmental Information Processing > Membrane transport

Genes:
* secA (J7445_01780): preprotein translocase subunit SecA [K03070; EC 7.4.2.8]
* secB (J7445_00165): preprotein translocase subunit SecB [K03071]
* secD (J7445_07360): preprotein translocase subunit SecD [K03072]
* secE (J7445_10975): preprotein translocase subunit SecE [K03073]
* secF (J7445_07355): preprotein translocase subunit SecF [K03074]
* secG (J7445_09045): preprotein translocase subunit SecG [K03075]
* secY (J7445_09165): preprotein translocase subunit SecY [K03076]
* ffh (J7445_09015): signal recognition particle protein [K03106; EC 3.6.5.4]
* ftsY (J7445_10085): fused signal recognition particle receptor [K03110]
* tatA (J7445_07045): sec-independent protein translocase protein TatA [K03116]
* tatB (J7445_07040): sec-independent protein translocase protein TatB [K03117]
* tatC (J7445_07035): sec-independent protein translocase protein TatC [K03118]
* yajC (J7445_07365): preprotein translocase subunit YajC [K03210]
* yidC (J7445_12085): YidC/Oxa1 family membrane protein insertase [K03217]
* tssM (J7445_03940): type VI secretion system protein ImpL [K11891]
* tssL (J7445_03935): type VI secretion system protein ImpK [K11892]
* tssI (J7445_03945): type VI secretion system secreted protein VgrG [K11904]
* tssJ (J7445_03925): type VI secretion system protein VasD [K11906]
* tssH (J7445_03920): type VI secretion system protein VasG [K11907]
